Methionine Metabolism in Alicyclobacillus vulcanalis DSM 16176
Subsystem of EMBL GEMs Alicyclobacillus vulcanalis DSM 16176, a genome-scale metabolic model of Alicyclobacillus vulcanalis DSM 16176. It holds 21 reactions and 11 genes.
The model file names no subsystems; reactions are grouped by the subsystem or pathway that their identifiers have in BiGG, VMH, KEGG or MetaCyc, so a group may be only a fragment of its pathway.

- O2 + 1 2 dihydroxy 3 keto 5 methylthiopentene => Formate + 2-keto-4-methylthiobutyrate in the cytosol. 1 2 dihydroxy 3 keto 5 methylthiopentene dioxygenase  2 keto 4 methylthiobutyrate, encoded by WP_076346828.1.
- Acetyl-CoA + L-Homoserine <=> CoA + O Acetyl L homoserine in the cytosol. Homoserine O trans acetylase (EC 2.3.1.31), encoded by WP_076345139.1.
- Hydrogen sulfide + O Acetyl L homoserine => Acetate + H+ + L-Homocysteine in the cytosol. O acetylhomoserine  thiol  lyase (EC 2.5.1.49), encoded by WP_076346307.1.
- S-Adenosyl-L-homocysteine + H2O <=> Adenosine + L-Homocysteine in the cytosol. Adenosylhomocysteinase (EC 3.3.1.1), encoded by WP_076348488.1.
- 5-Methyltetrahydrofolate + L-Homocysteine => H+ + L-Methionine + 5,6,7,8-Tetrahydrofolate in the cytosol. Methionine synthase (EC 2.1.1.13), encoded by WP_076347364.1 or WP_076348345.1 or WP_076349059.1.
- ATP + H2O + L-Methionine => S-Adenosyl-L-methionine + Phosphate + Diphosphate in the cytosol. Methionine adenosyltransferase (EC 2.5.1.6), encoded by WP_076343977.1.
- S-Adenosyl-L-methionine + Cytosine <=> S-Adenosyl-L-homocysteine + H+ + 5-Methylcytosine in the cytosol. Cytosine 5 methyltransferase (EC 2.1.1.37), no gene assigned.
- H2O + L-Methionine => 2-Oxobutanoate + Ammonium + Methanethiol in the cytosol. Methionine g lyase (EC 4.4.1.11), encoded by WP_076347822.1.
- Hydrogen peroxide + L-Methionine => H2O + L-Methionine Sulfoxide in the cytosol. Methionine oxidation (spontaneous), spontaneous (no gene).
- L-Methionine Sulfoxide + Reduced thioredoxin => H2O + L-Methionine + Oxidized thioredoxin in the cytosol. L-methionine-S-oxide reductase (EC 1.8.4.14), encoded by WP_076344483.1.
- Hydrogen peroxide + L-Methionine => H2O + L-methionine-R-sulfoxide in the cytosol. Methionine oxidation 2 (spontaneous), spontaneous (no gene).
- L-methionine-R-sulfoxide + Reduced thioredoxin => H2O + L-Methionine + Oxidized thioredoxin in the cytosol. L-methionine-R-sulfoxide reductase (EC 1.8.4.14), encoded by WP_076344483.1.
- 5-Methyltetrahydrofolate + L-Homocysteine => L-Methionine + 5,6,7,8-Tetrahydrofolate in the cytosol. METS (EC 2.1.1.13), encoded by WP_076347364.1 or WP_076349059.1.
- L-Cysteine + O Acetyl L homoserine => Acetate + L-Cystathionine + H+ in the cytosol. Metb1 (EC 2.5.1.48), encoded by WP_076346307.1.
- L-Cystathionine + H2O => 2-Oxobutanoate + L-Cysteine + Ammonium in the cytosol. Cystathionine g lyase (EC 4.4.1.1), encoded by WP_076346307.1.
- L-Cysteine + O-Succinyl-L-homoserine => L-Cystathionine + H+ + Succinate in the cytosol. O-succinylhomoserine lyase (L-cysteine) (EC 2.5.1.48), encoded by WP_076346307.1.
- L-Cystathionine + H2O => L-Homocysteine + Ammonium + Pyruvate in the cytosol. Cystathionine b-lyase (EC 4.4.1.8), encoded by WP_076344963.1 or WP_076346307.1.
- L-Homoserine + Succinyl-CoA => CoA + O-Succinyl-L-homoserine in the cytosol. Homoserine O-succinyltransferase (EC 2.3.1.46), encoded by WP_076345139.1.
- Hydrogen sulfide + O-Succinyl-L-homoserine => L-Homocysteine + Succinate in the cytosol. O succinylhomoserine lyase  H2S (EC 2.5.1.-, 2.5.1.48), encoded by WP_076346307.1.
- Hydrogen sulfide + O-Succinyl-L-homoserine => H+ + L-Homocysteine + Succinate in the cytosol. O-succinylhomoserine lyase (H2S) (EC 2.5.1.48), encoded by WP_076346307.1.
- H2O + O-Succinyl-L-homoserine => 2-Oxobutanoate + H+ + Ammonium + Succinate in the cytosol. O succinylhomoserine lyase  elimination   reversible (EC 4.2.99.9), encoded by WP_076346307.1.

Genes: WP_076348488.1, WP_076346307.1, WP_076344963.1, WP_076346828.1, WP_076345139.1, WP_076343977.1, WP_076347822.1, WP_076347364.1, WP_076348345.1, WP_076349059.1, WP_076344483.1